Myo-inositol degradation into D-glucuronate in Boletus reticuloceps

Class: Polyol metabolism. Proteins placed by automatic annotation (unreviewed entries).

Sub-pathway: D-glucuronate from myo-inositol
Step 1 of 1: inositol oxygenase (EC 1.13.99.1). Genes: JVT61DRAFT_15101 (A0A8I2YTY7)
  myo-inositol + O2 = D-glucuronate + H2O + H(+) [RHEA:23696]
